A KEGG organism pathway
Organism: Terriglobus roseus (Prokaryotes > Bacteria > Acidobacteriota > Terriglobus)
The steps and any description are KEGG's general ones. This genome's genes are matched to them by orthology.

[Genes]
- Terro_3949: D-alanine--D-alanine ligase [K01921; EC 6.3.2.4]
- Terro_0252: alanine racemase [K01775; EC 5.1.1.1]
- Terro_3448: UDP-N-acetylmuramoyl-tripeptide--D-alanyl-D-alanine ligase [K01929; EC 6.3.2.10]
- Terro_3447: Phospho-N-acetylmuramoyl-pentapeptide-transferase [K01000; EC 2.7.8.13]
- Terro_3444: UDP-N-acetylglucosamine--N-acetylmuramyl-(pentapeptide) pyrophosphoryl-undecaprenol N-acetylglucosamine transferase [K02563; EC 2.4.1.227]

The pathway described above: Vancomycin resistance - Terriglobus roseus
KEGG pathway trs01502
Class: Human Diseases > Drug resistance: antimicrobial
